pseudouridine degradation

Organism: Medicago truncatula
Source: MtruncatulaCyc table of 20230103 (computationally predicted pathway/genome database)

Identifier: PWY-6019
Pathway class: Purine Nucleotide Degradation
Evidence in the reference record: computational

Summary (from the reference record of this pathway):
A bewildering number of post-transcriptional modifications are introduced into cellular RNAs by different enzymes [PMID 12581659]. The most abundant post-transcriptional nucleobase modification in cellular RNAs is the isomerization of uridine to pseudouridine, which is carried out by the enzyme pseudouridine synthase in a reaction that does not require any cofactors. In pseudouridine uracil is bound to the to ribose through C5 rather than through N1 as is the case for uridine. The synthase severs the normal glycosidic C-N bond of uridine, flips the uracil moiety along its N3-C6 axis, and forms a glycosidic C-C bond with C5. Pseudouridine is one of few molecules that have a glycosidic C-C bond.

Pseudouridine synthases belong to four different families, which are represented in Escherichia coli by the truA, truB, rluA and rsuA. The only sequence element that is absolutely conserved among the four families of enzymes is a catalytic aspartic acid [PMID 9425056, 11720289, 10428788].

Pseudouridylation is found in organisms from all kingdoms. Mammalian rRNA contains about 100 pseudouridines per ribosome, and tRNAs contain an average of 3 - 4 pseudouridines. While many eukaryotes possess the ability to degrade pseudouridine, mammals appear to have lost this ability, and pseudouridine is excreted in their urine.

Pseudouridine has been shown to serve as a source of uracil for a strain of Escherichia coli that is deficient in pyrimidine synthesis [PMID 4882030]. It was shown that pseudouridine was first phosphorylated by a kinase to pseudouridine 5'-phosphate [PMID 4334133], followed by hydrolysis to D-ribose 5-phosphate and uracil [PMID 4912525]. The genes encoding these two enzymes have been discovered in Escherichia coli UTI89, a uropathogenic strain [PMID 18591240]. The genes were cloned, and the enzymes were purified and characterized, conforming the proposed function.

Similar genes were found in the genomes of many bacteria and almost all eukaryotes [PMID 18591240].

Reaction steps:
1. pseudouridine + ATP => H+ + pseudouridine 5'-phosphate + ADP (EC 2.7.1.83; PSEUDOURIDINE-KINASE-RXN)
   enzyme: pseudouridine kinase, encoded by MtrunA17_Chr4g0043701
2. H2O + pseudouridine 5'-phosphate => D-ribofuranose 5-phosphate + uracil (EC 4.2.1.70; RXN0-5398)
   enzyme: pseudouridine-5'-phosphate glycosidase, encoded by MtrunA17_Chr1g0201101, MtrunA17_Chr4g0013851, MtrunA17_Chr4g0074231, MtrunA17_Chr4g0074251, MtrunA17_Chr5g0432281

Genes (6): MtrunA17_Chr4g0043701, MtrunA17_Chr1g0201101, MtrunA17_Chr4g0013851, MtrunA17_Chr4g0074231, MtrunA17_Chr4g0074251, MtrunA17_Chr5g0432281
